Pathway: Aminobenzoate degradation - Enterobacter mori
KEGG pathway emor00627
Organism: Enterobacter mori (Prokaryotes > Bacteria > Enterobacteria > Enterobacter)
Derived from the reference map by orthology, which does not show that the pathway is active here.
Class: Metabolism > Xenobiotics biodegradation and metabolism

Reactions
- Benzoyl phosphate => Benzoate. Benzoyl phosphate + H2O <=> Benzoate + Orthophosphate (R01421, EC 3.6.1.7). Catalysed by acylphosphatase: yccX (L6Y89_07610).
- 4-Hydroxyphenylglyoxylate => 4-Hydroxybenzaldehyde. 4-Hydroxyphenylglyoxylate <=> 4-Hydroxybenzaldehyde + CO2 (R02672, EC 4.1.1.7). Catalysed by benzoylformate decarboxylase: L6Y89_05590.
- alpha-Oxo-benzeneacetic acid => Benzaldehyde. alpha-Oxo-benzeneacetic acid <=> Benzaldehyde + CO2 (R01764, EC 4.1.1.7). Catalysed by benzoylformate decarboxylase: L6Y89_05590.
- Phenol => 4-Hydroxybenzoate. 4-Hydroxybenzoate <=> Phenol + CO2 (R01238, EC 4.1.1.61). Catalysed by vanillate/4-hydroxybenzoate decarboxylase subunit C: L6Y89_17125; flavin prenyltransferase: L6Y89_15315, L6Y89_17130; vanillate/4-hydroxybenzoate decarboxylase subunit D: L6Y89_17120.
- Crotonoyl-CoA => (S)-3-Hydroxybutanoyl-CoA. (S)-3-Hydroxybutanoyl-CoA <=> Crotonoyl-CoA + H2O (R03026, EC 4.2.1.17). Catalysed by enoyl-CoA hydratase: L6Y89_10130.
- Gallate => 1,2,3-Trihydroxybenzene. Gallate <=> 1,2,3-Trihydroxybenzene + CO2 (R03247, EC 4.1.1.59). Catalysed by gallate decarboxylase subunit C: L6Y89_11000.
